Glycolysis in Cohnella cholangitidis

Class: Carbohydrate degradation. Proteins placed by automatic annotation (unreviewed entries).

Sub-pathway: D-glyceraldehyde 3-phosphate and glycerone phosphate from D-glucose
Step 2 of 4: glucose-6-phosphate isomerase (EC 5.3.1.9). Genes: pgi (FPL14_21040, A0A7G5C2E9)
  alpha-D-glucose 6-phosphate = beta-D-fructose 6-phosphate [RHEA:11816]
Step 3 of 4: diphosphate--fructose-6-phosphate 1-phosphotransferase (EC 2.7.1.90). Genes: pfp (FPL14_16635, A0A7G5C098)
  beta-D-fructose 6-phosphate + diphosphate = beta-D-fructose 1,6-bisphosphate + phosphate + H(+) [RHEA:13613]
Step 3 of 4: 6-phosphofructokinase (EC 2.7.1.11). Genes: pfkA (FPL14_23805, A0A7G5C3S1)
  beta-D-fructose 6-phosphate + ATP = beta-D-fructose 1,6-bisphosphate + ADP + H(+) [RHEA:16109]

Sub-pathway: D-glyceraldehyde 3-phosphate from glycerone phosphate
Step 1 of 1: triose-phosphate isomerase (EC 5.3.1.1). Genes: tpiA (FPL14_16535, A0A7G5C080)
  D-glyceraldehyde 3-phosphate = dihydroxyacetone phosphate [RHEA:18585]

Sub-pathway: pyruvate from D-glyceraldehyde 3-phosphate
Step 2 of 5: phosphoglycerate kinase (EC 2.7.2.3). Genes: pgk (FPL14_16530, A0A7G5C079)
  (2R)-3-phosphoglycerate + ATP = (2R)-3-phospho-glyceroyl phosphate + ADP [RHEA:14801]
Step 3 of 5: phosphoglycerate mutase (2,3-diphosphoglycerate-dependent) (EC 5.4.2.11); phosphoglycerate mutase (2,3-diphosphoglycerate-independent) (EC 5.4.2.12). Genes: gpmI (FPL14_16540, A0A7G5C081)
  (2R)-2-phosphoglycerate = (2R)-3-phosphoglycerate [RHEA:15901]
Step 4 of 5: phosphopyruvate hydratase (EC 4.2.1.11). Genes: eno (FPL14_16545, A0A7G5C082)
  (2R)-2-phosphoglycerate = phosphoenolpyruvate + H2O [RHEA:10164]
Step 5 of 5: pyruvate kinase (EC 2.7.1.40). Genes: pyk (FPL14_05680, A0A7G5BUW4)
  pyruvate + ATP = phosphoenolpyruvate + ADP + H(+) [RHEA:18157]
